Organism: Miscanthus sinensis
Source: MapMan bin assignment (PLAZA 5.0)

Genes assigned to this bin (2):
- Misin03G338700
- Misin04G362700

MapMan bin: RNA biosynthesis > RNA polymerase II-dependent transcription > transcription elongation > SPT4-SPT5 transcription elongation complex > component SPT4
Identifier: 15.3.5.3.1
Parent bin: RNA biosynthesis > RNA polymerase II-dependent transcription > transcription elongation > SPT4-SPT5 transcription elongation complex
